Organism: Spirodela polyrhiza
Source: MapMan bin assignment (PLAZA 5.0)

E3 ubiquitin ligase component LTN1 (1):
Spipo22G0028000

Component RQC1 (1):
Spipo9G0052800

Component RQC2 (1):
Spipo6G0017000

MapMan bin: Protein biosynthesis > mRNA quality control > NGD No-Go Decay > Ribosome-associated Quality Control (RQC) complex
Identifier: 17.3.3.2
Parent bin: Protein biosynthesis > mRNA quality control > NGD No-Go Decay
Child terms with annotated genes: Protein biosynthesis > mRNA quality control > NGD No-Go Decay > Ribosome-associated Quality Control (RQC) complex > E3 ubiquitin ligase component LTN1 (1); Protein biosynthesis > mRNA quality control > NGD No-Go Decay > Ribosome-associated Quality Control (RQC) complex > component RQC1 (1); Protein biosynthesis > mRNA quality control > NGD No-Go Decay > Ribosome-associated Quality Control (RQC) complex > component RQC2 (1)
